Carbohydrate-active enzymes of one genome, by CAZy family (locus or protein name [GenBank protein]).
Glycoside Hydrolases (GH) in 38 proteins; GlycosylTransferases (GT) in 32 proteins; Polysaccharide Lyases (PL) in 1 proteins; Carbohydrate Esterases (CE) in 2 proteins; Auxiliary Activitys (AA) in 2 proteins; Carbohydrate-Binding Modules (CBM) in 16 proteins

GH1 (1): ViNHUV68_31240 (BglB) [XHY22328.1]
GH2 (1): ViNHUV68_05790 (LacZ) [XHY19881.1]
GH3 (2): ViNHUV68_05140 (NagZ) [XHY19823.1]; ViNHUV68_33620 [XHY22565.1]
GH4 (2): ViNHUV68_15050 (Pagl_1) [XHY20798.1]; ViNHUV68_35550 (Pagl_2) [XHY22757.1]
GH5 (1): ViNHUV68_05880 [XHY19890.1]
GH9 (1): ViNHUV68_04560 [XHY19765.1]
GH13 (6): ViNHUV68_31670 (SucP) [XHY22371.1]; ViNHUV68_31730 (MalL) [XHY22377.1]; ViNHUV68_32990 (MalS) [XHY22503.1]; ViNHUV68_29270 (TaM) [XHY22131.1]; ViNHUV68_22010 (TreA) [XHY21467.1]; ViNHUV68_34770 (GlgE) [XHY22680.1]
GH16 (1): ViNHUV68_33590 [XHY22562.1]
GH18+CBM5 (1): ViNHUV68_33740 (ChiA) [XHY22577.1]
GH19+CBM5 (1): ViNHUV68_06650 [XHY19967.1]
GH20 (1): ViNHUV68_04540 (ExoI) [XHY19763.1]
GH23 (3): ViNHUV68_07360 (MltF) [XHY20037.1]; ViNHUV68_03340 (MltC) [XHY19644.1]; ViNHUV68_05220 (SlT) [XHY19831.1]
GH23+CBM50+CBM50+CBM50 (1): ViNHUV68_22220 (MltD) [XHY21488.1]
GH24 (1): ViNHUV68_33290 [XHY22532.1]
GH32 (1): ViNHUV68_11520 [XHY20447.1]
GH36 (2): ViNHUV68_09900 [XHY20290.1]; ViNHUV68_05800 (RafA) [XHY19882.1]
GH73 (1): ViNHUV68_21170 (FlgJ) [XHY21388.1]
GH77 (1): ViNHUV68_32270 (MalQ) [XHY22431.1]
GH94 (1): ViNHUV68_04530 (ChbP) [XHY19762.1]
GH102 (1): ViNHUV68_06470 (MltA) [XHY19949.1]
GH103 (1): ViNHUV68_20070 [XHY21298.1]
GH149 (1): ViNHUV68_33510 [XHY22554.1]
GHnc (1): ViNHUV68_13290 [XHY20624.1]
GT1 (1): ViNHUV68_24460 [XHY21710.1]
GT2 (5): ViNHUV68_13510 [XHY20646.1]; ViNHUV68_30770 [XHY22281.1]; ViNHUV68_13900 [XHY20685.1]; ViNHUV68_01610 [XHY19493.1]; ViNHUV68_01250 [XHY19457.1]
GT4 (6): ViNHUV68_13890 (Msha_4) [XHY20684.1]; ViNHUV68_13820 (Msha_3) [XHY20677.1]; ViNHUV68_13810 (GtfA) [XHY20676.1]; ViNHUV68_01360 (Msha_1) [XHY19468.1]; ViNHUV68_01550 (Msha_2) [XHY19487.1]; ViNHUV68_13830 [XHY20678.1]
GT5 (1): ViNHUV68_09550 (GlgA) [XHY20255.1]
GT9 (3): ViNHUV68_01260 [XHY19458.1]; ViNHUV68_01240 [XHY19456.1]; ViNHUV68_01330 (RfaF) [XHY19465.1]
GT14 (1): ViNHUV68_41090 [XHY23308.1]
GT19 (1): ViNHUV68_22320 (LpxB) [XHY21498.1]
GT25 (1): ViNHUV68_01340 [XHY19466.1]
GT28 (1): ViNHUV68_23270 (MurG) [XHY21593.1]
GT30 (1): ViNHUV68_01300 (WaaA) [XHY19462.1]
GT32 (1): ViNHUV68_01310 [XHY19463.1]
GT35 (1): ViNHUV68_32260 (Malp_2) [XHY22430.1]
GT51 (2): ViNHUV68_26820 (MrcA) [XHY21917.1]; ViNHUV68_04430 (MrcB) [XHY19752.1]
GT119 (2): ViNHUV68_21860 (MrdB) [XHY21456.1]; ViNHUV68_23280 (FtsW) [XHY21594.1]
GT121 (1): ViNHUV68_01350 [XHY19467.1]
GTnc (4): ViNHUV68_01320 [XHY19464.1]; ViNHUV68_01440 (PseG) [XHY19476.1]; ViNHUV68_01500 [XHY19482.1]; ViNHUV68_13870 [XHY20682.1]
PLnc (1): ViNHUV68_01540 [XHY19486.1]
CE9 (1): ViNHUV68_07540 (NagA) [XHY20054.1]
CE11 (1): ViNHUV68_23220 (LpxC) [XHY21588.1]
AA10 (1): ViNHUV68_18310 (Gbpa_1) [XHY21123.1]
AA10+CBM5 (1): ViNHUV68_31880 (Gbpa_2) [XHY22392.1]
CBM5+CBM5 (1): ViNHUV68_01860 [XHY19518.1]
CBM5+GH18 (1): ViNHUV68_37780 [XHY22977.1]
CBM34+GH13 (1): ViNHUV68_36370 (MalZ) [XHY22839.1]
CBM41+CBM48+GH13+GH13 (1): ViNHUV68_38190 (Glgx_2) [XHY23018.1]
CBM48+GH13 (2): ViNHUV68_32280 (GlgB) [XHY22432.1]; ViNHUV68_32780 (Glgx_1) [XHY22482.1]
CBM50 (2): ViNHUV68_04030 (NlpD) [XHY19712.1]; ViNHUV68_34210 (Mepm_2) [XHY22624.1]
CBM50+CBM50+CBM50 (1): ViNHUV68_26140 [XHY21862.1]
CBM51 (1): ViNHUV68_29440 (fragment) [XHY22148.1]
CBM73 (1): ViNHUV68_09280 [XHY20228.1]

Name of this entry: Vibrio sp. NH-UV-68.